Protein translocation > nucleus > nucleocytoplasmic transport > nuclear pore complex (NPC) > outer ring > scaffold nucleoporin (RAE1)
Chenopodium quinoa, MapMan bin assignment (PLAZA 5.0)

Identifier: 23.5.1.1.1.9
Parent bin: Protein translocation > nucleus > nucleocytoplasmic transport > nuclear pore complex (NPC) > outer ring

Genes assigned to this bin (2):
- LOC110716618 (protein RAE1-like)
- LOC110716838 (protein RAE1-like)
